Organism: Faecalibacter rhinopitheci. Proteins placed by automatic annotation (unreviewed entries).

Sub-pathway: FMN from riboflavin (ATP route)
Step 1 of 1: riboflavin kinase (EC 2.7.1.26); FAD synthase (EC 2.7.7.2). Genes: IM532_09355 (A0A8J7K4J2)
  riboflavin + ATP = FMN + ADP + H(+) [RHEA:14357]
  FMN + ATP + H(+) = FAD + diphosphate [RHEA:17237]

Pathway: FMN biosynthesis (cofactor biosynthesis) in Faecalibacter rhinopitheci.
